Organism: Dyadobacter fermentans DSM 18053. Proteins placed by automatic annotation (unreviewed entries).

Sub-pathway: L-tryptophan from chorismate
Step 2 of 5: anthranilate phosphoribosyltransferase (EC 2.4.2.18). Genes: trpD (Dfer_3792, C6VWG5)
  N-(5-phospho-beta-D-ribosyl)anthranilate + diphosphate = 5-phospho-alpha-D-ribose 1-diphosphate + anthranilate [RHEA:11768]
Step 3 of 5: phosphoribosylanthranilate isomerase (EC 5.3.1.24). Genes: trpF (Dfer_3794, C6VWG7)
  N-(5-phospho-beta-D-ribosyl)anthranilate = 1-(2-carboxyphenylamino)-1-deoxy-D-ribulose 5-phosphate [RHEA:21540]
Step 4 of 5: indole-3-glycerol-phosphate synthase (EC 4.1.1.48). Genes: trpC (Dfer_3793, C6VWG6)
  1-(2-carboxyphenylamino)-1-deoxy-D-ribulose 5-phosphate + H(+) = (1S,2R)-1-C-(indol-3-yl)glycerol 3-phosphate + CO2 + H2O [RHEA:23476]
Step 5 of 5: tryptophan synthase (EC 4.2.1.20). Genes: trpB (Dfer_3795, C6VWG8), trpA (Dfer_3798, C6VWH1)
  (1S,2R)-1-C-(indol-3-yl)glycerol 3-phosphate + L-serine = D-glyceraldehyde 3-phosphate + L-tryptophan + H2O [RHEA:10532]

Pathway: L-tryptophan biosynthesis (amino-acid biosynthesis) in Dyadobacter fermentans DSM 18053.
